Vesicle trafficking > Golgi-ER retrograde trafficking > protein cargo receptor activities > membrane protein cargo receptor (RER1)
Lonicera japonica, MapMan bin assignment (PLAZA 5.0)

Identifier: 22.2.2.5
Parent bin: Vesicle trafficking > Golgi-ER retrograde trafficking > protein cargo receptor activities

Genes assigned to this bin (6):
Lj4A63G82, Lj4A766G65, Lj4C788G10, Lj7C75T6, Lj7C82G4, Lj9A374T111
